Organism: Fusarium nygamai. Proteins placed by automatic annotation (unreviewed entries).

Sub-pathway: L-arginine from L-ornithine and carbamoyl phosphate
Step 3 of 3: argininosuccinate lyase (EC 4.3.2.1). Genes: FNYG_06475 (A0A2K0WDA6), FNYG_00616 (A0A2K0WTG4)
  2-(N(omega)-L-arginino)succinate = fumarate + L-arginine [RHEA:24020]

Sub-pathway: N(2)-acetyl-L-ornithine from L-glutamate
Step 1 of 4: amino-acid N-acetyltransferase (EC 2.3.1.1). Genes: FNYG_14337 (A0A2K0UT09)
  L-glutamate + acetyl-CoA = N-acetyl-L-glutamate + CoA + H(+) [RHEA:24292]
Step 1 of 4: amino-acid N-acetyltransferase (EC 2.3.1.1); glutamate N-acetyltransferase (EC 2.3.1.35). Genes: FNYG_12716 (A0A2K0VVA7)
  L-glutamate + acetyl-CoA = N-acetyl-L-glutamate + CoA + H(+) [RHEA:24292]
  N(2)-acetyl-L-ornithine + L-glutamate = N-acetyl-L-glutamate + L-ornithine [RHEA:15349]
Step 2 of 4: acetylglutamate kinase (EC 2.7.2.8). Genes: FNYG_14526 (A0A2K0USM4)
  N-acetyl-L-glutamate + ATP = N-acetyl-L-glutamyl 5-phosphate + ADP [RHEA:14629]

Not placed at a step:
Other members. Genes: FNYG_15418 (A0A2K0UDN4), FNYG_12720 (A0A2K0VVB6), FNYG_08826 (A0A2K0W637), FNYG_08944 (A0A2K0W6F7), FNYG_00423 (A0A2K0WV90)

Pathway: L-arginine biosynthesis (amino-acid biosynthesis) in Fusarium nygamai.
